Organism: Saccharum spontaneum
Source: MapMan bin assignment (PLAZA 5.0)

Putrescine biosynthesis (16):
Sspon.02G0008870-2C, Sspon.05G0009580-3C, Sspon.05G0009580-1A, Sspon.04G0010820-1A, Sspon.05G0009580-4D, Sspon.05G0009580-2B, Sspon.02G0008870-3D, Sspon.02G0008870-1A, Sspon.02G0007620-2C, Sspon.06G0035110-1D, Sspon.02G0007620-1A, Sspon.08G0016340-1A, Sspon.04G0010820-2C, Sspon.04G0010820-3D, Sspon.08G0016340-2B, Sspon.08G0016340-3D

Spermidine biosynthesis (22):
Sspon.02G0014450-3D, Sspon.02G0013750-3C, Sspon.02G0013750-2B, Sspon.02G0013750-1A, Sspon.05G0007830-2D, Sspon.04G0020180-2B, Sspon.08G0008390-2B, Sspon.04G0014090-1A, Sspon.08G0008390-1A, Sspon.02G0020240-3C, Sspon.02G0013750-4D, Sspon.04G0008470-4D, Sspon.02G0014450-2C, Sspon.04G0020180-1A, Sspon.04G0008470-3C, Sspon.02G0014450-1A, Sspon.02G0020240-2B, Sspon.08G0008390-3D, Sspon.02G0020240-1A, Sspon.04G0020180-3C, Sspon.02G0020240-4D, Sspon.04G0020180-4D

Cadaverine biosynthesis (5):
Sspon.01G0032700-2B, Sspon.01G0032700-1P, Sspon.01G0032700-2P, Sspon.01G0032700-3D, Sspon.01G0032700-1A

Conjugation (2):
Sspon.01G0034990-2C, Sspon.01G0034990-1B

Degradation (26):
Sspon.01G0005170-1A, Sspon.01G0005170-2B, Sspon.01G0043470-1B, Sspon.02G0004710-1A, Sspon.02G0004710-3C, Sspon.02G0004710-4D, Sspon.02G0004720-2B, Sspon.02G0004720-3C, Sspon.03G0007850-1A, Sspon.03G0007850-2B, Sspon.03G0007850-3C, Sspon.03G0007850-4D, Sspon.05G0001270-1A, Sspon.05G0001270-1P, Sspon.05G0001270-2D, Sspon.05G0002950-1A, Sspon.05G0002950-2B, Sspon.05G0002950-3C, Sspon.05G0002950-4D, Sspon.05G0013460-1A, Sspon.05G0013460-1P, Sspon.05G0013460-2B, Sspon.05G0013460-3C, Sspon.05G0013460-4D, Sspon.06G0023070-2C,
Sspon.06G0023070-3D

MapMan bin: Polyamine metabolism
Identifier: 8
Child terms with annotated genes: Polyamine metabolism > putrescine biosynthesis (16); Polyamine metabolism > spermidine biosynthesis (22); Polyamine metabolism > cadaverine biosynthesis (5); Polyamine metabolism > polyamine conjugation (2); Polyamine metabolism > polyamine degradation (26)
